Organism: Notiomystis cincta. Proteins placed by automatic annotation (unreviewed entries).

Sub-pathway: GMP from XMP (L-Gln route)
Step 1 of 1: GMP synthase (glutamine-hydrolyzing) (EC 6.3.5.2). Genes: Gmps (NOTCIN_R05600, A0A7K6VBK1)
  XMP + L-glutamine + ATP + H2O = GMP + L-glutamate + AMP + diphosphate + 2 H(+) [RHEA:11680]

Pathway: GMP biosynthesis (purine metabolism) in Notiomystis cincta.
